Selenocysteinyl-tRNA(Sec) biosynthesis in Hydrogenimonas thermophila

Class: Aminoacyl-tRNA biosynthesis. Proteins placed by automatic annotation (unreviewed entries).

Sub-pathway: L-seryl-tRNA(Sec) from L-serine and tRNA(Sec)
Step 1 of 1: serine--tRNA ligase (EC 6.1.1.11). Genes: serS (SAMN05216234_10546, A0A1I5M8C1)
  tRNA(Ser) + L-serine + ATP = L-seryl-tRNA(Ser) + AMP + diphosphate + H(+) [RHEA:12292]
  tRNA(Sec) + L-serine + ATP = L-seryl-tRNA(Sec) + AMP + diphosphate + H(+) [RHEA:42580]
